Organism: Equus caballus

Receptors in cell-cell communication lists:
1. ACVR2A: listed by ConnectomeDB2025; inferred from the human pair; PMID 12493742
2. ACVR2B: listed by ConnectomeDB2025; inferred from the human pair; PMID 12493742
3. TGFBR3: listed by ConnectomeDB2025; inferred from the human pair; PMID 12493742

Ligand: INHA
Protein name: Inhibin alpha chain